Isopentenyl diphosphate biosynthesis via DXP pathway in Raineyella antarctica

Class: Isoprenoid biosynthesis. Proteins placed by automatic annotation (unreviewed entries).

Sub-pathway: isopentenyl diphosphate from 1-deoxy-D-xylulose 5-phosphate
Step 1 of 6: 1-deoxy-D-xylulose-5-phosphate reductoisomerase (EC 1.1.1.267). Genes: dxr (GA0111570_10831, A0A1G6HA60)
  2-C-methyl-D-erythritol 4-phosphate + NADP(+) = 1-deoxy-D-xylulose 5-phosphate + NADPH + H(+) [RHEA:13717]
Step 2 of 6: 2-C-methyl-D-erythritol 4-phosphate cytidylyltransferase (EC 2.7.7.60). Genes: ispD (GA0111570_10268, A0A1G6GE39)
  2-C-methyl-D-erythritol 4-phosphate + CTP + H(+) = 4-CDP-2-C-methyl-D-erythritol + diphosphate [RHEA:13429]
Step 3 of 6: 4-(cytidine 5'-diphospho)-2-C-methyl-D-erythritol kinase (EC 2.7.1.148). Genes: ispE (GA0111570_101170, A0A1G6GDA8)
  4-CDP-2-C-methyl-D-erythritol + ATP = 4-CDP-2-C-methyl-D-erythritol 2-phosphate + ADP + H(+) [RHEA:18437]
Step 4 of 6: 2-C-methyl-D-erythritol 2,4-cyclodiphosphate synthase (EC 4.6.1.12). Genes: ispF (GA0111570_10269, A0A1G6GEM4)
  4-CDP-2-C-methyl-D-erythritol 2-phosphate = 2-C-methyl-D-erythritol 2,4-cyclic diphosphate + CMP [RHEA:23864]
Step 5 of 6: (E)-4-hydroxy-3-methylbut-2-enyl-diphosphate synthase (flavodoxin) (EC 1.17.7.3). Genes: ispG (GA0111570_10834, A0A1G6HAE8)
  (2E)-4-hydroxy-3-methylbut-2-enyl diphosphate + oxidized [flavodoxin] + H2O + 2 H(+) = 2-C-methyl-D-erythritol 2,4-cyclic diphosphate + reduced [flavodoxin] [RHEA:43604]
Step 6 of 6: 4-hydroxy-3-methylbut-2-enyl diphosphate reductase (EC 1.17.7.4). Genes: ispH (GA0111570_101246, A0A1G6GD93)
  dimethylallyl diphosphate + 2 oxidized [2Fe-2S]-[ferredoxin] + H2O = (2E)-4-hydroxy-3-methylbut-2-enyl diphosphate + 2 reduced [2Fe-2S]-[ferredoxin] + 2 H(+) [RHEA:24825]
  isopentenyl diphosphate + 2 oxidized [2Fe-2S]-[ferredoxin] + H2O = (2E)-4-hydroxy-3-methylbut-2-enyl diphosphate + 2 reduced [2Fe-2S]-[ferredoxin] + 2 H(+) [RHEA:24488]
